Fatty acid beta-oxidation in Rubrivivax albus

Class: Lipid metabolism. Proteins placed by automatic annotation (unreviewed entries).

Member: 3-hydroxyacyl-CoA dehydrogenase (EC 1.1.1.35). Genes: ENE75_21325 (A0A3S2U041), ENE75_01250 (A0A3S2UAJ6), ENE75_22255 (A0A437JNQ3)
  a (3S)-3-hydroxyacyl-CoA + NAD(+) = a 3-oxoacyl-CoA + NADH + H(+) [RHEA:22432]
Other members. Genes: ENE75_08845 (A0A437JY60)
